A KEGG organism pathway
Organism: Halalkalibacter krulwichiae (Prokaryotes > Bacteria > Bacilli > Halalkalibacter)
Derived from the reference map by orthology, which does not show that the pathway is active here.

## Genes
- nanA_1 (BkAM31D_08205): Sialidase A precursor [K01186; EC 3.2.1.18]

The pathway described above: Other glycan degradation - Halalkalibacter krulwichiae
KEGG pathway bkw00511
Class: Metabolism > Glycan biosynthesis and metabolism
